# Tyrosine metabolism - Colias croceus (clouded yellow)
KEGG pathway ccrc00350
Organism: Colias croceus (clouded yellow) (Eukaryotes > Animals > Insects > Lepidoptera)
Genes are placed on KEGG's reference pathway by orthology. The organism may not use every step.
Class: Metabolism > Amino acid metabolism

[Tyrosine degradation, tyrosine => homogentisate (module M00044, complete in this genome)]
1. L-Tyrosine <=> 3-(4-Hydroxyphenyl)pyruvate. L-Tyrosine + 2-Oxoglutarate <=> 3-(4-Hydroxyphenyl)pyruvate + L-Glutamate (R00734, EC 2.6.1.1, 2.6.1.5). Catalysed by tyrosine aminotransferase: Tat (123706328); aspartate aminotransferase, cytoplasmic: Got1 (123702929); aspartate aminotransferase, mitochondrial: Got2 (123706177).
2. 3-(4-Hydroxyphenyl)pyruvate => Homogentisate. 3-(4-Hydroxyphenyl)pyruvate + Oxygen <=> Homogentisate + CO2 (R02521, EC 1.13.11.27). Catalysed by 4-hydroxyphenylpyruvate dioxygenase: 123696011, 123696100.
3. Homogentisate => 4-Maleylacetoacetate. Homogentisate + Oxygen <=> 4-Maleylacetoacetate (R02519, EC 1.13.11.5). Catalysed by homogentisate 1,2-dioxygenase: hgo (123698169).
4. 4-Maleylacetoacetate <=> 4-Fumarylacetoacetate (R03181, EC 5.2.1.2). Catalysed by maleylacetoacetate isomerase: GSTz1 (123699642), GSTz2 (123705655).
5. 4-Fumarylacetoacetate => Acetoacetate + Fumarate. Acetoacetate + Fumarate <=> 4-Fumarylacetoacetate + H2O (R01364, EC 3.7.1.2). Catalysed by fumarylacetoacetase: Faa (123697691).

[Catecholamine biosynthesis, tyrosine => dopamine => noradrenaline => adrenaline (module M00042, partly present)]
1. L-Tyrosine => 3,4-Dihydroxy-L-phenylalanine. L-Tyrosine + Oxygen <=> 3,4-Dihydroxy-L-phenylalanine + H2O (R00731, EC 1.14.18.1). Catalysed by tyrosinase: 123700395, PPO2 (123700571). Alternatively: Tetrahydrobiopterin + L-Tyrosine + Oxygen <=> 3,4-Dihydroxy-L-phenylalanine + Dihydrobiopterin + H2O (R01815, EC 1.14.16.2). Catalysed by tyrosine 3-monooxygenase: ple (123705173).
2. 3,4-Dihydroxy-L-phenylalanine => Dopamine. 3,4-Dihydroxy-L-phenylalanine <=> Dopamine + CO2 (R02080, EC 4.1.1.28). Catalysed by aromatic-L-amino-acid/L-tryptophan decarboxylase: 123706289.
3. Dopamine => L-Noradrenaline. Dopamine + 2 Ascorbate + Oxygen <=> L-Noradrenaline + 2 Monodehydroascorbate + H2O (R02535, EC 1.14.17.1). Catalysed by dopamine beta-monooxygenase: Tbh (123696187).
4. L-Noradrenaline => L-Adrenaline. Reaction R02533. No gene is listed for this step.

[Further reactions]
* 3,4-Dihydroxy-L-phenylalanine => 3,4-Dihydroxyphenylacetaldehyde. 3,4-Dihydroxy-L-phenylalanine + Oxygen + H2O <=> 3,4-Dihydroxyphenylacetaldehyde + CO2 + Ammonia + Hydrogen peroxide (R11916, EC 4.1.1.107). Catalysed by 3,4-dihydroxyphenylacetaldehyde synthase: 123705880.
* 3,4-Dihydroxyphenylacetaldehyde => 3,4-Dihydroxyphenylacetate. 3,4-Dihydroxyphenylacetaldehyde + NAD+ + H2O <=> 3,4-Dihydroxyphenylacetate + NADH + H+ (R03300, EC 1.2.1.5). Catalysed by aldehyde dehydrogenase (NAD(P)+): Aldh-III (123698839).
* 3,4-Dihydroxyphenylacetaldehyde => 3,4-Dihydroxyphenylacetate. 3,4-Dihydroxyphenylacetaldehyde + NADP+ + H2O <=> 3,4-Dihydroxyphenylacetate + NADPH + H+ (R03302, EC 1.2.1.5). Catalysed by aldehyde dehydrogenase (NAD(P)+): Aldh-III.
* L-Dopachrome <=> 5,6-Dihydroxyindole-2-carboxylate (R03673, EC 5.3.3.12). Catalysed by dopachrome tautomerase: Y-fb (123704604), Y-fa (123704818).
* 5,6-Dihydroxyindole => Indole-5,6-quinone. 2 5,6-Dihydroxyindole + Oxygen <=> 2 Indole-5,6-quinone + 2 H2O (R04884, EC 1.14.18.1). Catalysed by tyrosinase: 123700395, PPO2.
* L-Tyrosine => Tyramine. L-Tyrosine <=> Tyramine + CO2 (R00736, EC 4.1.1.28). Catalysed by aromatic-L-amino-acid/L-tryptophan decarboxylase: 123706289.
* 4-Hydroxyphenylacetaldehyde <=> 4-Hydroxyphenylacetate. 4-Hydroxyphenylacetaldehyde + NAD+ + H2O <=> 4-Hydroxyphenylacetate + NADH + H+ (R02695, EC 1.2.1.5). Catalysed by aldehyde dehydrogenase (NAD(P)+): Aldh-III.
* 4-Hydroxyphenylacetaldehyde <=> 4-Hydroxyphenylacetate. 4-Hydroxyphenylacetaldehyde + NADP+ + H2O <=> 4-Hydroxyphenylacetate + NADPH + H+ (R02697, EC 1.2.1.5). Catalysed by aldehyde dehydrogenase (NAD(P)+): Aldh-III.
* L-Tyrosine => Dopaquinone. 3,4-Dihydroxy-L-phenylalanine + L-Tyrosine + Oxygen <=> Dopaquinone + 3,4-Dihydroxy-L-phenylalanine + H2O (R02078, EC 1.14.18.1). Catalysed by tyrosinase: 123700395, PPO2.
* 3-(4-Hydroxyphenyl)pyruvate <=> 2-Hydroxy-3-(4-hydroxyphenyl)propenoate (R03342, EC 5.3.2.1). Catalysed by phenylpyruvate tautomerase: Mif (123700015).
* 3-Methoxy-4-hydroxyphenylacetaldehyde => Homovanillate. 3-Methoxy-4-hydroxyphenylacetaldehyde + NAD+ + H2O <=> Homovanillate + NADH + H+ (R04888, EC 1.2.1.5). Catalysed by aldehyde dehydrogenase (NAD(P)+): Aldh-III.
* 3-Methoxy-4-hydroxyphenylacetaldehyde => Homovanillate. 3-Methoxy-4-hydroxyphenylacetaldehyde + NADP+ + H2O <=> Homovanillate + NADPH + H+ (R04889, EC 1.2.1.5). Catalysed by aldehyde dehydrogenase (NAD(P)+): Aldh-III.
* 3,4-Dihydroxymandelaldehyde <=> 3,4-Dihydroxymandelate. 3,4-Dihydroxymandelaldehyde + NAD+ + H2O <=> 3,4-Dihydroxymandelate + NADH + H+ (R04882, EC 1.2.1.5). Catalysed by aldehyde dehydrogenase (NAD(P)+): Aldh-III.
* 3,4-Dihydroxymandelaldehyde <=> 3,4-Dihydroxymandelate. 3,4-Dihydroxymandelaldehyde + NADP+ + H2O <=> 3,4-Dihydroxymandelate + NADPH + H+ (R04883, EC 1.2.1.5). Catalysed by aldehyde dehydrogenase (NAD(P)+): Aldh-III.
* 3-Methoxy-4-hydroxyphenylglycolaldehyde => 3-Methoxy-4-hydroxymandelate. 3-Methoxy-4-hydroxyphenylglycolaldehyde + NAD+ + H2O <=> 3-Methoxy-4-hydroxymandelate + NADH + H+ (R04891, EC 1.2.1.5). Catalysed by aldehyde dehydrogenase (NAD(P)+): Aldh-III.
* 3-Methoxy-4-hydroxyphenylglycolaldehyde => 3-Methoxy-4-hydroxymandelate. 3-Methoxy-4-hydroxyphenylglycolaldehyde + NADP+ + H2O <=> 3-Methoxy-4-hydroxymandelate + NADPH + H+ (R04892, EC 1.2.1.5). Catalysed by aldehyde dehydrogenase (NAD(P)+): Aldh-III.
* 3,4-Dihydroxyphenylethyleneglycol <=> 3,4-Dihydroxymandelaldehyde. 3,4-Dihydroxyphenylethyleneglycol + NAD+ <=> 3,4-Dihydroxymandelaldehyde + NADH + H+ (R04880, EC 1.1.1.1). Catalysed by S-(hydroxymethyl)glutathione dehydrogenase / alcohol dehydrogenase: Fdh (123694504).

[Other genes on the map]
* Tdc2 (123691497): tyrosine decarboxylase [K22329; EC 4.1.1.25]

[Modules complete in this genome]
* Tyrosine degradation, tyrosine => homogentisate (M00044)
